Taurine and hypotaurine metabolism - Sphingobacterium psychroaquaticum
KEGG pathway spsc00430
Organism: Sphingobacterium psychroaquaticum (Prokaryotes > Bacteria > Bacteroidota > Sphingobacterium)
The steps and any description are KEGG's general ones. This genome's genes are matched to them by orthology.
Class: Metabolism > Metabolism of other amino acids

## Reactions
* Taurine => 5-L-Glutamyl-taurine. (5-L-Glutamyl)-peptide + Taurine <=> Peptide + 5-L-Glutamyl-taurine (R01687, EC 2.3.2.2). Catalysed by gamma-glutamyltranspeptidase / glutathione hydrolase: ggt (E2P86_16115).
* L-Alanine <=> Pyruvate. L-Alanine + NAD+ + H2O <=> Pyruvate + Ammonia + NADH + H+ (R00396, EC 1.4.1.1). Catalysed by alanine dehydrogenase: E2P86_16215.
